EMBL GEMs Corallococcus coralloides DSM 2259: Arginine and proline metabolism
Organism: Corallococcus coralloides DSM 2259
38 reactions and 40 genes.
The model file names no subsystems; reactions are grouped by the subsystem or pathway that their identifiers have in BiGG, VMH, KEGG or MetaCyc, so a group may be only a fragment of its pathway.

1. Acetylornithine deacetylase, EC 3.5.1.16
   N2-Acetyl-L-ornithine + H2O -> Acetate + Ornithine  (cytosol)
   Genes: WP_014393694.1 or WP_014393812.1 or WP_014395217.1

2. Ornithine carbamoyltransferase, EC 2.1.3.3
   Carbamoyl phosphate + Ornithine <-> L-Citrulline + H+ + Phosphate  (cytosol)
   Genes: WP_014395219.1

3. Argininosuccinate synthase, EC 6.3.4.5
   L-Aspartate + ATP + L-Citrulline -> AMP + N(omega)-(L-Arginino)succinate + H+ + Diphosphate  (cytosol)
   Genes: WP_014395215.1

4. Argininosuccinate lyase, EC 4.3.2.1
   N(omega)-(L-Arginino)succinate <-> L-Arginine + Fumarate  (cytosol)
   Genes: WP_043321216.1

5. Arginine decarboxylase, EC 4.1.1.19
   L-Arginine + H+ -> Agmatine + CO2  (cytosol)
   Genes: WP_014398090.1

6. Agmatinase, EC 3.5.3.11
   Agmatine + H2O -> Putrescine + Urea  (cytosol)
   Genes: WP_014396279.1

7. Putrescine Transaminase, EC 2.6.1.82
   2-Oxoglutarate + Putrescine -> 4-Aminobutanal + L-Glutamate  (cytosol)

8. Aminobutyraldehyde dehydrogenase, EC 1.2.1.3
   4-Aminobutanal + H2O + NAD+ -> 4-Aminobutanoate + 2 H+ + NADH  (cytosol)
   Genes: WP_014393388.1 or WP_014394998.1 or WP_014398909.1 or WP_014399590.1

9. 4-aminobutyrate transaminase, EC 2.6.1.19
   4-Aminobutanoate + 2-Oxoglutarate -> L-Glutamate + Succinic semialdehyde  (cytosol)
   Genes: WP_043322399.1 or WP_083892184.1

10. N-acetylglutamate synthase, EC 2.3.1.1
   Acetyl-CoA + L-Glutamate -> N-Acetyl-L-glutamate + CoA + H+  (cytosol)

11. Acetylglutamate kinase, EC 2.7.2.8
   N-Acetyl-L-glutamate + ATP -> N-Acetyl-L-glutamyl 5-phosphate + ADP  (cytosol)
   Genes: WP_014395218.1

12. N-acetyl-g-glutamyl-phosphate reductase, EC 1.2.1.38
   N-Acetyl-L-glutamate 5-semialdehyde + NADP+ + Phosphate <-> N-Acetyl-L-glutamyl 5-phosphate + H+ + NADPH  (cytosol)
   Genes: WP_014394899.1 or WP_014395213.1

13. Acetylornithine transaminase, EC 2.6.1.11
   N2-Acetyl-L-ornithine + 2-Oxoglutarate <-> N-Acetyl-L-glutamate 5-semialdehyde + L-Glutamate  (cytosol)
   Genes: WP_014396014.1 or WP_083892184.1

14. N-acetylornithine deacetylase
   N-Acetyl-L-glutamate 5-semialdehyde + H2O -> Acetate + L-Glutamate 5-semialdehyde  (cytosol)
   Genes: WP_014393694.1 or WP_014395217.1

15. L-glutamate 5-semialdehyde dehydratase (spontaneous)
   L-Glutamate 5-semialdehyde -> 1-Pyrroline-5-carboxylate + H+ + H2O  (cytosol)
   Genes: none (spontaneous)

16. 1-pyrroline-5-carboxylate dehydrogenase, EC 1.5.1.12
   1-Pyrroline-5-carboxylate + 2 H2O + NAD+ -> L-Glutamate + H+ + NADH  (cytosol)
   Genes: WP_014399203.1

17. Glutamate 5-kinase, EC 2.7.2.11
   ATP + L-Glutamate -> ADP + L-Glutamate 5-phosphate  (cytosol)
   Genes: WP_014394098.1

18. Glutamate 5 semialdehyde dehydrogenase, EC 1.2.1.41
   L-Glutamate 5-phosphate + H+ + NADH -> L-Glutamate 5-semialdehyde + NAD+ + Phosphate  (cytosol)

19. 2-keto-4-methylthiobutyrate transamination, EC 2.6.1.5, 2.6.1.57
   L-Glutamate + 2-keto-4-methylthiobutyrate -> 2-Oxoglutarate + L-Methionine  (cytosol)
   Genes: WP_014393860.1

20. Succinylornithine transaminase, EC 2.6.1.81
   2-Oxoglutarate + N2-Succinyl-L-ornithine -> L-Glutamate + N2-Succinyl-L-glutamate 5-semialdehyde  (cytosol)
   Genes: WP_014393844.1 or WP_083892184.1

21. Succinylglutamic semialdehyde dehydrogenase, EC 1.2.1.71
   H2O + NAD+ + N2-Succinyl-L-glutamate 5-semialdehyde -> 2 H+ + NADH + N2-Succinyl-L-glutamate  (cytosol)

22. Succinylglutamate desuccinylase, EC 3.5.1.96
   H2O + N2-Succinyl-L-glutamate -> L-Glutamate + Succinate  (cytosol)

23. Pyrroline-5-carboxylate reductase, EC 1.5.1.2
   1-Pyrroline-5-carboxylate + 2 H+ + NADPH -> NADP+ + L-Proline  (cytosol)
   Genes: WP_014397698.1

24. Proline dehydrogenase, EC 1.5.99.8
   FAD + L-Proline -> 1-Pyrroline-5-carboxylate + FADH2 + H+  (cytosol)
   Genes: WP_014400768.1

25. Pyrroline-5-carboxylate reductase(nadh), EC 1.5.99.8
   1-Pyrroline-5-carboxylate + 2 H+ + NADH -> NAD+ + L-Proline  (cytosol)
   Genes: WP_014397698.1

26. Succinate-semialdehyde dehydrogenase (NAD), EC 1.2.1.24
   H2O + NAD+ + Succinic semialdehyde -> 2 H+ + NADH + Succinate  (cytosol)
   Genes: WP_043322867.1

27. Succinate-semialdehyde dehydrogenase (NADP), EC 1.2.1.79
   H2O + NADP+ + Succinic semialdehyde -> 2 H+ + NADPH + Succinate  (cytosol)
   Genes: WP_014393372.1 or WP_043322867.1

28. Spermidine synthase, EC 2.5.1.16
   S-Adenosylmethioninamine + Putrescine -> 5-Methylthioadenosine + H+ + Spermidine  (cytosol)
   Genes: WP_014393985.1 or WP_014395198.1

29. Methylthioadenosine nucleosidase, EC 3.2.2.9
   5-Methylthioadenosine + H2O -> 5-Methylthio-D-ribose + Adenine  (cytosol)
   Genes: WP_083892326.1

30. 5  methylthioadenosine phosphorylase, EC 2.4.2.28
   5-Methylthioadenosine + Phosphate -> Adenine + 5-Methylthio-5-deoxy-D-ribose 1-phosphate  (cytosol)
   Genes: WP_014399784.1

31. 5-methylthioribose-1-phosphate isomerase, EC 5.3.1.23
   5-Methylthio-5-deoxy-D-ribose 1-phosphate <-> 5-Methylthio-5-deoxy-D-ribulose 1-phosphate  (cytosol)
   Genes: WP_014399783.1

32. 5-Methylthio-5-deoxy-D-ribulose 1-phosphate dehydratase, EC 4.2.1.109
   5-Methylthio-5-deoxy-D-ribulose 1-phosphate -> H2O + 2,3-diketo-5-methylthio-1-phosphopentane  (cytosol)
   Genes: WP_014399787.1

33. 2 3 diketo 5 methylthio 1 phosphopentane degradation reaction
   3 H2O + 2,3-diketo-5-methylthio-1-phosphopentane -> Formate + 6 H+ + Phosphate + 2-keto-4-methylthiobutyrate  (cytosol)

34. Arginine succinyltransferase, EC 2.3.1.109
   L-Arginine + Succinyl-CoA -> CoA + H+ + N2-Succinyl-L-arginine  (cytosol)
   Genes: WP_014399829.1

35. Succinylarginine dihydrolase, EC 3.5.3.23
   2 H+ + 2 H2O + N2-Succinyl-L-arginine -> CO2 + 2 Ammonium + N2-Succinyl-L-ornithine  (cytosol)
   Genes: WP_014393844.1

36. Ornithine cyclodeaminase, EC 4.3.1.12
   Ornithine -> Ammonium + L-Proline  (cytosol)
   Genes: WP_014393200.1 or WP_014397156.1 or WP_014397821.1

37. Adenosylmethionine decarboxylase, EC 4.1.1.50
   S-Adenosyl-L-methionine + H+ -> S-Adenosylmethioninamine + CO2  (cytosol)
   Genes: WP_014393981.1

38. Carbamoyl-phosphate synthase (glutamine-hydrolysing), EC 6.3.5.5
   2 ATP + L-Glutamine + H2O + Bicarbonate -> 2 ADP + Carbamoyl phosphate + L-Glutamate + 2 H+ + Phosphate  (cytosol)
   Genes: WP_014397335.1 or WP_014397483.1 or (WP_014396073.1 and WP_014397335.1)

Genes: WP_043322399.1, WP_083892184.1, WP_014393388.1, WP_014394998.1, WP_014398909.1, WP_014399590.1, WP_014395218.1, WP_014393694.1, WP_014393812.1, WP_014395217.1, WP_014396014.1, WP_014393981.1, WP_014396279.1, WP_014394899.1, WP_014395213.1, WP_014398090.1, WP_043321216.1, WP_014395215.1, WP_014399829.1, WP_014397335.1, WP_014397483.1, WP_014396073.1, WP_014394098.1, WP_014399787.1, WP_083892326.1, WP_014399784.1, WP_014399783.1, WP_014395219.1, WP_014393200.1, WP_014397156.1, WP_014397821.1, WP_014399203.1, WP_014397698.1, WP_014400768.1, WP_014393844.1, WP_014393985.1, WP_014395198.1, WP_043322867.1, WP_014393372.1, WP_014393860.1